Organism: Mycobacterium triviale. Proteins placed by automatic annotation (unreviewed entries).

Member: phosphoenolpyruvate carboxykinase (GTP) (EC 4.1.1.32). Genes: pckG (AWC30_15675, A0A1X2EFC1)
  oxaloacetate + GTP = phosphoenolpyruvate + GDP + CO2 [RHEA:10388]
Member: fructose-bisphosphatase (EC 3.1.3.11). Genes: AWC30_08250 (A0A1X2ELA7)
  beta-D-fructose 1,6-bisphosphate + H2O = beta-D-fructose 6-phosphate + phosphate [RHEA:11064]
Member: glucose-6-phosphate isomerase (EC 5.3.1.9). Genes: pgi (AWC30_07635, A0A1X2EM80)
  alpha-D-glucose 6-phosphate = beta-D-fructose 6-phosphate [RHEA:11816]
Member: triose-phosphate isomerase (EC 5.3.1.1). Genes: tpiA (AWC30_03435, A0A1X2EQL4)
  D-glyceraldehyde 3-phosphate = dihydroxyacetone phosphate [RHEA:18585]
Member: pyruvate carboxylase (EC 6.4.1.1). Genes: AWC30_02105 (A0A1X2ERN1)
  hydrogencarbonate + pyruvate + ATP = oxaloacetate + ADP + phosphate + H(+) [RHEA:20844]

Pathway: gluconeogenesis (carbohydrate biosynthesis) in Mycobacterium triviale.
